Acetyl-CoA biosynthesis in Fusarium graminearum PH-1

Class: Metabolic intermediate biosynthesis. Proteins placed by automatic annotation (unreviewed entries).

Sub-pathway: acetyl-CoA from acetate
Step 1 of 2: acetate kinase (EC 2.7.2.1). Genes: FGRAMPH1_01T03209 (A0A0E0RQ82)
  acetate + ATP = acetyl phosphate + ADP [RHEA:11352]
